Pathway: Galactose metabolism - Actinomarinicola tropica
KEGG pathway atq00052
Organism: Actinomarinicola tropica (Prokaryotes > Bacteria > Actinomycetota > Actinomarinicola)
Derived from the reference map by orthology, which does not show that the pathway is active here.
Class: Metabolism > Carbohydrate metabolism

UDP-Gal biosynthesis, Gal => UDP-Gal (module M00554, complete in this genome):
(1) alpha-D-Galactose => alpha-D-Galactose 1-phosphate. ATP + alpha-D-Galactose <=> ADP + alpha-D-Galactose 1-phosphate (R01092, EC 2.7.1.6). Catalysed by galactokinase: galK (GH723_03525).
(2) alpha-D-Galactose 1-phosphate <=> UDP-alpha-D-galactose. UDP-glucose + alpha-D-Galactose 1-phosphate <=> D-Glucose 1-phosphate + UDP-alpha-D-galactose (R00955, EC 2.7.7.12). Catalysed by UDPglucose--hexose-1-phosphate uridylyltransferase: GH723_05585.

Further reactions:
UDP-alpha-D-galactose <=> UDP-glucose. UDP-glucose <=> UDP-alpha-D-galactose (R00291, EC 5.1.3.2). Catalysed by UDP-glucose 4-epimerase: galE (GH723_09090), GH723_12330, GH723_13130.
D-Tagatose 6-phosphate <=> D-Tagatose 1,6-bisphosphate. D-Tagatose 6-phosphate + ATP <=> D-Tagatose 1,6-bisphosphate + ADP (R03236, EC 2.7.1.11). Catalysed by ATP-dependent phosphofructokinase / diphosphate-dependent phosphofructokinase: GH723_10950.
alpha-D-Glucose <=> alpha-D-Glucose 6-phosphate. ATP + alpha-D-Glucose <=> ADP + alpha-D-Glucose 6-phosphate (R01786, EC 2.7.1.2). Catalysed by glucokinase: GH723_01915, GH723_10885, GH723_10975.
alpha-D-Galactosyl-(1->3)-1D-myo-inositol <=> D-Galactose + myo-Inositol. alpha-D-Galactosyl-(1->3)-1D-myo-inositol + H2O <=> myo-Inositol + D-Galactose (R01194, EC 3.2.1.22). Catalysed by alpha-galactosidase: GH723_06780.
Raffinose => Sucrose. Raffinose + H2O <=> D-Galactose + Sucrose (R01103, EC 3.2.1.22). Catalysed by alpha-galactosidase: GH723_06780.
Sucrose => D-Glucose + D-Fructose. Sucrose + H2O <=> D-Fructose + D-Glucose (R00801, EC 3.2.1.20). Catalysed by alpha-glucosidase: GH723_07620.
Melibiose => D-Galactose + D-Glucose. Melibiose + H2O <=> D-Galactose + D-Glucose (R01101, EC 3.2.1.22). Catalysed by alpha-galactosidase: GH723_06780.
Stachyose => D-Galactose + Raffinose. Stachyose + H2O <=> Raffinose + D-Galactose (R03634, EC 3.2.1.22). Catalysed by alpha-galactosidase: GH723_06780.
D-Gal alpha 1->6D-Gal alpha 1->6D-Glucose => Melibiose + D-Galactose. D-Gal alpha 1->6D-Gal alpha 1->6D-Glucose + H2O <=> D-Galactose + Melibiose (R05549, EC 3.2.1.22). Catalysed by alpha-galactosidase: GH723_06780.
D-Glucose 1-phosphate <=> UDP-glucose. UTP + D-Glucose 1-phosphate <=> Diphosphate + UDP-glucose (R00289, EC 2.7.7.9). Catalysed by UTP--glucose-1-phosphate uridylyltransferase: galU (GH723_13865).
3-beta-D-Galactosyl-sn-glycerol <=> Glycerol + D-Galactose. 3-beta-D-Galactosyl-sn-glycerol + H2O <=> D-Galactose + Glycerol (R01104, EC 3.2.1.22). Catalysed by alpha-galactosidase: GH723_06780.
Epimelibiose <=> D-Mannose + D-Galactose. Epimelibiose + H2O <=> D-Mannose + D-Galactose (R01329, EC 3.2.1.22). Catalysed by alpha-galactosidase: GH723_06780.
Melibiitol <=> D-Sorbitol + D-Galactose. Melibiitol + H2O <=> D-Sorbitol + D-Galactose (R02926, EC 3.2.1.22). Catalysed by alpha-galactosidase: GH723_06780.

Modules complete in this genome:
UDP-Gal biosynthesis, Gal => UDP-Gal (M00554)
